Nucleotide interconversion in Vagococcus fluvialis DSM 5731
Subsystem of AGORA2 Vagococcus fluvialis DSM 5731, a genome-scale metabolic model of Vagococcus fluvialis DSM 5731, version 2.01. It holds 58 reactions and 27 genes.

- 2,3-cyclic UMP(1-) + H2O -> 3-UMP(2-) + H+ in the cytosol. 2,3-Cyclic UMP 3-nucleotidohydrolase (EC 3.1.4.16), encoded by DFR54_RS10230.
- 2,3-Cyclic CMP + H2O -> 3-cmp + H+ in the cytosol. 2,3-Cyclic CMP 3-nucleotidohydrolase (EC 3.1.4.16), encoded by DFR54_RS10230.
- 2,3-Cyclic AMP + H2O -> 3-AMP(2-) + H+ in the cytosol. 2,3-Cyclic AMP 3-nucleotidohydrolase (EC 3.1.4.16), encoded by DFR54_RS10230.
- 2,3-Cyclic GMP + H2O -> 3-GMP + H+ in the cytosol. 2,3-Cyclic GMP 3-nucleotidohydrolase (EC 3.1.4.16), encoded by DFR54_RS10230.
- AMP + ATP <-> 2 ADP in the cytosol. Adenylate Kinase (EC 2.7.4.3), encoded by DFR54_RS03740.
- ATP -> 3,5-cyclic AMP(1-) + Diphosphate in the cytosol. Adenylate Cyclase (EC 4.6.1.1), encoded by DFR54_RS08945 or DFR54_RS08945.
- ADPribose + H2O -> AMP + 2 H+ + alpha-D-Ribose 5-phosphate in the cytosol. ADPribose Diphosphatase (EC 3.6.1.13), encoded by DFR54_RS11095.
- H2O + adenosine 3,5-bismonophosphate(4-) -> AMP + phosphate in the cytosol. 3, 5-Bisphosphate Nucleotidase (EC 3.1.3.7, 3.1.3.97), no gene assigned.
- ATP + Cytidine -> ADP + CMP + H+ in the cytosol. ATPcytidine 5-Phosphotransferase (EC 2.7.1.213, 2.7.1.48), encoded by udk.
- Cytidine + GTP -> CMP + GDP + H+ in the cytosol. cytidine kinase (GTP) (EC 2.7.1.213, 2.7.1.48), encoded by udk.
- ATP + CMP <-> ADP + CDP in the cytosol. Cytidylate Kinase (CMP) (EC 2.7.4.14, 2.7.4.25), encoded by cmk.
- ATP + CDP <-> ADP + CTP in the cytosol. Nucleoside-Diphosphate Kinase (ATP:CDP) (EC 2.7.4.6), encoded by ndk.
- CTP + Reduced thioredoxin -> dCTP + H2O + Oxidized thioredoxin in the cytosol. ribonucleoside-triphosphate reductase (CTP) (EC 1.17.4.2), encoded by nrdD.
- ATP + dCDP <-> ADP + dCTP in the cytosol. Nucleoside-Diphosphate Kinase (ATP:dCDP) (EC 2.7.4.6), encoded by ndk.
- CDP + Reduced thioredoxin -> dCDP + H2O + Oxidized thioredoxin in the cytosol. Ribonucleoside-Diphosphate Reductase (CDP) (EC 1.17.4.1), encoded by nrdF and nrdI and nrdE.
- ATP + dCMP <-> ADP + dCDP in the cytosol. Cytidylate Kinase (dCMP) (EC 2.7.4.13, 2.7.4.14, 2.7.4.25), encoded by cmk.
- ATP + Deoxyuridine -> ADP + dUMP + H+ in the cytosol. Deoxyuridine Kinase (ATP:Deoxyuridine) (EC 2.7.1.145, 2.7.1.21), encoded by DFR54_RS11155.
- dUMP + 5,10-Methylenetetrahydrofolate -> 7,8-Dihydrofolate + dTMP in the cytosol. Thymidylate Synthase (EC 2.1.1.45), encoded by DFR54_RS00410.
- ATP + dTMP -> ADP + dTDP in the cytosol. DTMP Kinase (EC 2.7.4.12, 2.7.4.13, 2.7.4.9), encoded by tmk.
- ATP + dTDP <-> ADP + dTTP in the cytosol. Nucleoside-Diphosphate Kinase (ATP:dTDP) (EC 2.7.4.6), encoded by ndk.
- Deoxyuridine + phosphate <-> 2-Deoxy-D-ribose 1-phosphate + uracil in the cytosol. Deoxyuridine Phosphorylase (EC 2.4.2.1, 2.4.2.2, 2.4.2.3, 2.4.2.4), encoded by (DFR54_RS11365 or deoD) or DFR54_RS11400.
- ATP + GDP <-> ADP + GTP in the cytosol. Nucleoside-Diphosphate Kinase (ATP:GDP) (EC 2.7.4.6), encoded by ndk.
- ATP + UDP <-> ADP + UTP in the cytosol. Nucleoside-Diphosphate Kinase (ATP:UDP) (EC 2.7.4.6), encoded by ndk.
- ATP + Ammonium + UTP -> ADP + CTP + 2 H+ + phosphate in the cytosol. CTP Synthase (NH3) (EC 6.3.4.2), encoded by pyrG.
- Cytidine + UTP -> CMP + H+ + UDP in the cytosol. UTPcytidine 5-phosphotransferase (EC 2.7.1.48), encoded by udk.
- Reduced thioredoxin + UTP -> dUTP + H2O + Oxidized thioredoxin in the cytosol. ribonucleoside-triphosphate reductase (UTP) (EC 1.17.4.2), encoded by nrdD.
- ATP + dUDP <-> ADP + dUTP in the cytosol. Nucleoside-Diphosphate Kinase (ATP:dUDP) (EC 2.7.4.6), encoded by ndk.
- AMP + H2O -> Adenosine + phosphate in the cytosol. 5-Nucleotidase (AMP) (EC 3.1.3.5), encoded by DFR54_RS01655 or DFR54_RS08250.
- Adenosine + phosphate <-> Adenine + alpha-D-Ribose 1-phosphate in the cytosol. Purine-Nucleoside Phosphorylase (Adenosine) (EC 2.4.2.1), encoded by DFR54_RS11365 or deoD.
- phosphate + xanthosine <-> alpha-D-Ribose 1-phosphate + Xanthine in the cytosol. Purine-Nucleoside Phosphorylase (Xanthosine) (EC 2.4.2.-, 2.4.2.1), encoded by DFR54_RS11365 or deoD.
- ADP + Reduced thioredoxin -> dADP + H2O + Oxidized thioredoxin in the cytosol. Ribonucleoside-Diphosphate Reductase (ADP) (EC 1.17.4.1), encoded by nrdE and nrdF and nrdI.
- dATP + GMP <-> dADP + GDP in the cytosol. guanylate kinase (GMPdATP) (EC 2.7.4.8), encoded by gmk.
- ATP + dADP <-> ADP + dATP in the cytosol. Nucleoside-Diphosphate Kinase (ATP:dADP) (EC 2.7.4.6), encoded by ndk.
- ATP + dAMP(2-) <-> ADP + dADP in the cytosol. ATP:AMP Phosphotransferase Ec:2.7.4.11, encoded by DFR54_RS03740.
- GDP + Reduced thioredoxin -> dGDP + H2O + Oxidized thioredoxin in the cytosol. Ribonucleoside-Diphosphate Reductase (GDP) (EC 1.17.4.1), encoded by nrdF and nrdI and nrdE.
- ATP + dGMP <-> ADP + dGDP in the cytosol. Deoxyguanylate Kinase (dGMP:ATP) (EC 2.7.4.12, 2.7.4.13, 2.7.4.8), encoded by gmk.
- ATP + dGDP <-> ADP + dGTP in the cytosol. Nucleoside-Diphosphate Kinase (ATP:dGDP) (EC 2.7.4.6), encoded by ndk.
- dGTP + H2O -> Deoxyguanosine + triphosphate(5-) in the cytosol. Nucleoside triphosphate tripolyhydrolase (EC 3.1.5.1), encoded by DFR54_RS05885.
- ATP + Deoxyguanosine -> ADP + dGMP + H+ in the cytosol. ATP:Deoxyguanosine 5-Phosphotransferase (EC 2.7.1.113), encoded by DFR54_RS07790 and DFR54_RS07790.
- dGMP + H2O -> Deoxyguanosine + phosphate in the cytosol. 5-Nucleotidase (dGMP) (EC 3.1.3.5, 3.1.3.89), encoded by DFR54_RS08250 or DFR54_RS01655.
- AMP + triphosphate(5-) <-> ADP + Diphosphate in the cytosol. adenylate kinase (Inorganic triphosphate) (EC 2.7.4.3), encoded by DFR54_RS03740.
- Reduced thioredoxin + UDP -> dUDP + H2O + Oxidized thioredoxin in the cytosol. Ribonucleoside-Diphosphate Reductase (UDP) (EC 1.17.4.1), encoded by nrdI and nrdF and nrdE.
- ATP + Reduced thioredoxin -> dATP + H2O + Oxidized thioredoxin in the cytosol. ribonucleoside-triphosphate reductase (ATP) (EC 1.17.4.2), encoded by nrdD.
- GTP + Reduced thioredoxin -> dGTP + H2O + Oxidized thioredoxin in the cytosol. ribonucleoside-triphosphate reductase (GTP) (EC 1.17.4.2), encoded by nrdD.
- ATP + Thymidine -> ADP + dTMP + H+ in the cytosol. Thymidine Kinase (ATP:Thymidine) (EC 2.7.1.145, 2.7.1.21), encoded by DFR54_RS11155.
- ATP + UMP <-> ADP + UDP in the cytosol. UMP Kinase (EC 2.7.4.14, 2.7.4.22, 2.7.4.4), no gene assigned.
- L-aspartate + GTP + IMP -> N6-(1,2-Dicarboxyethyl)-AMP + GDP + 2 H+ + phosphate in the cytosol. Adenylosuccinate Synthase (EC 6.3.4.4), encoded by DFR54_RS11480.
- Cytidine + ITP(3-) -> CMP + H+ + IDP(3-) in the cytosol. ITPcytidine 5-phosphotransferase (EC 2.7.4.14), encoded by cmk.
- ATP + IDP(3-) <-> ADP + ITP(3-) in the cytosol. Nucleoside-Diphosphate Kinase (ATP:IDP) (EC 2.7.4.6), encoded by ndk.
- 2-deoxyadenosine + H2O + H+ -> Deoxyinosine + Ammonium in the cytosol. Deoxyadenosine Deaminase (EC 3.5.4.4), encoded by add or add.
- ATP + 2-deoxyadenosine -> ADP + dAMP(2-) + H+ in the cytosol. Deoxyadenosine Kinase (EC 2.7.1.145, 2.7.1.74, 2.7.1.76), encoded by DFR54_RS07790 and DFR54_RS07790.
- dAMP(2-) + H2O -> 2-deoxyadenosine + phosphate in the cytosol. 5-Nucleotidase (dAMP) (EC 3.1.3.5, 3.1.3.89), encoded by DFR54_RS01655 or DFR54_RS08250.
- ATP + GMP <-> ADP + GDP in the cytosol. Guanylate Kinase (GMP:ATP) (EC 2.7.4.8), encoded by gmk.
- GMP + 2 H+ + NADPH -> IMP + NADP+ + Ammonium in the cytosol. GMP Reductase (EC 1.7.1.7), encoded by guaC.
- H2O + IMP + NAD+ -> H+ + NADH + Xanthosine 5-phosphate in the cytosol. IMP Dehydrogenase (EC 1.1.1.205), encoded by guaB.
- ATP + L-glutamine + H2O + Xanthosine 5-phosphate -> AMP + L-glutamate + GMP + 2 H+ + Diphosphate in the cytosol. GMP Synthase (EC 6.3.5.2), no gene assigned.
- GMP + H2O -> Guanosine + phosphate in the cytosol. 5-Nucleotidase (GMP) (EC 3.1.3.5), encoded by DFR54_RS08250 or DFR54_RS01655.
- H2O + Xanthosine 5-phosphate -> phosphate + xanthosine in the cytosol. 5-Nucleotidase (XMP) (EC 3.1.3.5), encoded by DFR54_RS01655 or DFR54_RS08250.

Genes: DFR54_RS10230, DFR54_RS03740, DFR54_RS08945, DFR54_RS11095, DFR54_RS11480, pyrG, udk, cmk, add, DFR54_RS07790, gmk, tmk, DFR54_RS11155, DFR54_RS11365, deoD, DFR54_RS11400, guaC, guaB, ndk, DFR54_RS01655, DFR54_RS08250, DFR54_RS05885, nrdE, nrdF, nrdI, nrdD, DFR54_RS00410